Organism: Fragaria vesca
Source: MapMan bin assignment (PLAZA 5.0)

Genes assigned to this bin (2):
- FvH4_5g26360
- FvH4_6g09190

MapMan bin: Protein modification > phosphorylation > CMGC protein kinase superfamily > CDK protein kinase families > protein kinase (CDKB)
Identifier: 18.4.3.1.2
Parent bin: Protein modification > phosphorylation > CMGC protein kinase superfamily > CDK protein kinase families
